Organism: Pseudanabaena biceps PCC 7429. Proteins placed by automatic annotation (unreviewed entries).

Sub-pathway: cob(II)yrinate a,c-diamide from sirohydrochlorin (anaerobic route)
Step 6 of 10: cobalt-precorrin-5B (C(1))-methyltransferase (EC 2.1.1.195). Genes: cbiD (Pse7429DRAFT_1393, L8N148)
  Co-precorrin-5B + S-adenosyl-L-methionine = Co-precorrin-6A + S-adenosyl-L-homocysteine [RHEA:26285]
Step 10 of 10: cobyrinate a,c-diamide synthase (glutamine-hydrolyzing) (EC 6.3.5.11). Genes: cbiA (Pse7429DRAFT_1748, L8N3W1)
  cob(II)yrinate + 2 L-glutamine + 2 ATP + 2 H2O = cob(II)yrinate a,c diamide + 2 L-glutamate + 2 ADP + 2 phosphate + 2 H(+) [RHEA:26289]

Sub-pathway: adenosylcobalamin from cob(II)yrinate a,c-diamide
Step 5 of 7: adenosylcobinamide-phosphate guanylyltransferase (EC 2.7.7.62); adenosylcobinamide kinase (EC 2.7.1.156). Genes: Pse7429DRAFT_0444 (L8N5P9)
  adenosylcob(III)inamide phosphate + GTP + H(+) = adenosylcob(III)inamide-GDP + diphosphate [RHEA:22712]
  adenosylcob(III)inamide + GTP = adenosylcob(III)inamide phosphate + GDP + H(+) [RHEA:15765]
  adenosylcob(III)inamide + ATP = adenosylcob(III)inamide phosphate + ADP + H(+) [RHEA:15769]
Step 7 of 7: adenosylcobinamide-GDP ribazoletransferase (EC 2.7.8.26). Genes: cobS (Pse7429DRAFT_3346, L8MZS5)
  alpha-ribazole + adenosylcob(III)inamide-GDP = adenosylcob(III)alamin + GMP + H(+) [RHEA:16049]
  alpha-ribazole 5'-phosphate + adenosylcob(III)inamide-GDP = adenosylcob(III)alamin 5'-phosphate + GMP + H(+) [RHEA:23560]

Not placed at a step:
Member: threonine-phosphate decarboxylase (EC 4.1.1.81). Genes: Pse7429DRAFT_2691 (L8MWT8)
  O-phospho-L-threonine + H(+) = (R)-1-aminopropan-2-yl phosphate + CO2 [RHEA:11492]
Other members. Genes: Pse7429DRAFT_4665 (L8MQP6), Pse7429DRAFT_2549 (L8MVT9), Pse7429DRAFT_2694 (L8MYS4), Pse7429DRAFT_2695 (L8MZN1), cobD (Pse7429DRAFT_3382, L8MZP6), Pse7429DRAFT_2693 (L8N114), Pse7429DRAFT_1971 (L8N273), cobQ (Pse7429DRAFT_1261, L8N4C7), Pse7429DRAFT_1495 (L8N4K1), Pse7429DRAFT_1215 (L8N566)

Pathway: adenosylcobalamin biosynthesis (cofactor biosynthesis) in Pseudanabaena biceps PCC 7429.
